Organism: Orbus hercynius. Proteins placed by automatic annotation (unreviewed entries).

Member: cysteine desulfurase (EC 2.8.1.7). Genes: iscS (DES39_2086, A0A495RAL2)
  (sulfur carrier)-H + L-cysteine = (sulfur carrier)-SH + L-alanine [RHEA:43892]

Pathway: iron-sulfur cluster biosynthesis (cofactor biosynthesis) in Orbus hercynius.
